Clusters of the STRING functional association network
Organism: Streptomyces cellulosae

Mixed, incl. Catalytic LigB subunit of aromatic ring-opening dioxygenase, and Short chain dehydrogenase: GCA_000721105_00595; GCA_000721105_00596; GCA_000721105_00597; GCA_000721105_00598; GCA_000721105_00599; GCA_000721105_00600
Mixed, incl. Demethylmenaquinone methyltransferase activity, and Helix_turn_helix, mercury resistance: GCA_000721105_00284; GCA_000721105_00285; GCA_000721105_01597; GCA_000721105_06937; GCA_000721105_06943
Mixed, incl. Menaquinone biosynthesis, and Ubiquinone metabolic process: GCA_000721105_03110; GCA_000721105_04775; GCA_000721105_04776; GCA_000721105_04777; GCA_000721105_04778; GCA_000721105_04779; GCA_000721105_04780; GCA_000721105_06437; GCA_000721105_06671; GCA_000721105_06672; GCA_000721105_06675; GCA_000721105_06676; GCA_000721105_06686; GCA_000721105_06687; GCA_000721105_06688; GCA_000721105_06689; GCA_000721105_06690; GCA_000721105_06691; GCA_000721105_07771; GCA_000721105_07772; GCA_000721105_07773; GCA_000721105_08739; GCA_000721105_08740; GCA_000721105_08741
Mixed, incl. Menaquinone biosynthesis, and Ubiquinone metabolic process: GCA_000721105_03110; GCA_000721105_04775; GCA_000721105_04776; GCA_000721105_04777; GCA_000721105_04778; GCA_000721105_04779; GCA_000721105_04780; GCA_000721105_06671; GCA_000721105_06672; GCA_000721105_06675; GCA_000721105_06676; GCA_000721105_06690; GCA_000721105_07771; GCA_000721105_07772; GCA_000721105_07773; GCA_000721105_08739; GCA_000721105_08740; GCA_000721105_08741
Menaquinone biosynthesis, and Detoxification: GCA_000721105_03110; GCA_000721105_04775; GCA_000721105_04776; GCA_000721105_06672; GCA_000721105_06675; GCA_000721105_06690; GCA_000721105_07771; GCA_000721105_07772; GCA_000721105_07773; GCA_000721105_08739; GCA_000721105_08740; GCA_000721105_08741
Menaquinone biosynthesis, and Prenyltransferase: GCA_000721105_06675; GCA_000721105_06690; GCA_000721105_07771; GCA_000721105_07772; GCA_000721105_07773
Mixed, incl. Uracil DNA N-glycosylase activity, and Helix_turn_helix ASNC type: GCA_000721105_06437; GCA_000721105_06686; GCA_000721105_06687; GCA_000721105_06688; GCA_000721105_06689; GCA_000721105_06691
Mixed, incl. Ectoine metabolic process, and Dipeptidyl-peptidase activity: GCA_000721105_02694; GCA_000721105_03580; GCA_000721105_03582; GCA_000721105_03583; GCA_000721105_03584; GCA_000721105_03585; GCA_000721105_03586; GCA_000721105_03826; GCA_000721105_03827; GCA_000721105_06624; GCA_000721105_06625; GCA_000721105_07076; GCA_000721105_07077; GCA_000721105_07078; GCA_000721105_07079; GCA_000721105_08656; GCA_000721105_08846; GCA_000721105_08847; GCA_000721105_08848; GCA_000721105_08849; GCA_000721105_08850; GCA_000721105_08851
Mixed, incl. Ectoine metabolic process, and Maleate isomerase activity: GCA_000721105_02694; GCA_000721105_03580; GCA_000721105_03582; GCA_000721105_03583; GCA_000721105_03584; GCA_000721105_03585; GCA_000721105_03586; GCA_000721105_03826; GCA_000721105_03827; GCA_000721105_07076; GCA_000721105_07077; GCA_000721105_07078; GCA_000721105_07079
Maleate isomerase activity, and D-isomer specific 2-hydroxyacid dehydrogenase, NAD binding domain: GCA_000721105_03580; GCA_000721105_03582; GCA_000721105_03583; GCA_000721105_03584; GCA_000721105_03585
Ectoine biosynthetic process, and Ectoine catabolic process: GCA_000721105_03826; GCA_000721105_03827; GCA_000721105_07076; GCA_000721105_07077; GCA_000721105_07078; GCA_000721105_07079
Mixed, incl. Uncharacterised MFS-type transporter YbfB, and Cupin domain: GCA_000721105_08846; GCA_000721105_08847; GCA_000721105_08848; GCA_000721105_08849; GCA_000721105_08850; GCA_000721105_08851
KR domain, and Zinc-binding dehydrogenase: GCA_000721105_00429; GCA_000721105_02232; GCA_000721105_02867; GCA_000721105_02869; GCA_000721105_03534; GCA_000721105_03535; GCA_000721105_03537; GCA_000721105_03539; GCA_000721105_04473; GCA_000721105_05533; GCA_000721105_06054; GCA_000721105_06944; GCA_000721105_07913; GCA_000721105_09011
Mostly uncharacterized, incl. Dinitrosyl-iron complex binding, and Sortase domain: GCA_000721105_01153; GCA_000721105_01481; GCA_000721105_02039; GCA_000721105_02040; GCA_000721105_02042; GCA_000721105_02043; GCA_000721105_02044; GCA_000721105_02045; GCA_000721105_02056; GCA_000721105_02059; GCA_000721105_02323; GCA_000721105_02324; GCA_000721105_02325; GCA_000721105_02485; GCA_000721105_02520; GCA_000721105_02987; GCA_000721105_02988; GCA_000721105_02989; GCA_000721105_02991; GCA_000721105_03030; GCA_000721105_03318; GCA_000721105_03319; GCA_000721105_03321; GCA_000721105_03322; GCA_000721105_03323; GCA_000721105_03851; GCA_000721105_03892; GCA_000721105_03895; GCA_000721105_03896; GCA_000721105_03952; GCA_000721105_04095; GCA_000721105_04096; GCA_000721105_04097; GCA_000721105_04098; GCA_000721105_04121; GCA_000721105_04532; GCA_000721105_05984; GCA_000721105_06199; GCA_000721105_06376; GCA_000721105_06377; GCA_000721105_06383; GCA_000721105_06384; GCA_000721105_06385; GCA_000721105_06387; GCA_000721105_06388; GCA_000721105_06721; GCA_000721105_07450; GCA_000721105_07507; GCA_000721105_07508; GCA_000721105_07509; GCA_000721105_07510; GCA_000721105_07511; GCA_000721105_07756; GCA_000721105_07878; GCA_000721105_08366; GCA_000721105_08545; GCA_000721105_08549; GCA_000721105_08550
Mostly uncharacterized, incl. Dinitrosyl-iron complex binding, and Sortase domain: GCA_000721105_01153; GCA_000721105_01481; GCA_000721105_02039; GCA_000721105_02040; GCA_000721105_02042; GCA_000721105_02043; GCA_000721105_02044; GCA_000721105_02045; GCA_000721105_02056; GCA_000721105_02059; GCA_000721105_02323; GCA_000721105_02324; GCA_000721105_02325; GCA_000721105_02485; GCA_000721105_02987; GCA_000721105_02988; GCA_000721105_02989; GCA_000721105_02991; GCA_000721105_03030; GCA_000721105_03318; GCA_000721105_03319; GCA_000721105_03321; GCA_000721105_03322; GCA_000721105_03323; GCA_000721105_03851; GCA_000721105_03892; GCA_000721105_03895; GCA_000721105_03896; GCA_000721105_03952; GCA_000721105_04095; GCA_000721105_04096; GCA_000721105_04097; GCA_000721105_04098; GCA_000721105_04121; GCA_000721105_04532; GCA_000721105_05984; GCA_000721105_06199; GCA_000721105_06376; GCA_000721105_06377; GCA_000721105_06383; GCA_000721105_06384; GCA_000721105_06385; GCA_000721105_06387; GCA_000721105_06388; GCA_000721105_06721; GCA_000721105_07450; GCA_000721105_07756; GCA_000721105_07878; GCA_000721105_08366; GCA_000721105_08545; GCA_000721105_08549; GCA_000721105_08550
Mostly uncharacterized, incl. Dinitrosyl-iron complex binding, and Sortase domain: GCA_000721105_01153; GCA_000721105_01481; GCA_000721105_02039; GCA_000721105_02040; GCA_000721105_02042; GCA_000721105_02043; GCA_000721105_02044; GCA_000721105_02045; GCA_000721105_02056; GCA_000721105_02059; GCA_000721105_02323; GCA_000721105_02324; GCA_000721105_02325; GCA_000721105_02485; GCA_000721105_02987; GCA_000721105_02988; GCA_000721105_02989; GCA_000721105_02991; GCA_000721105_03030; GCA_000721105_03318; GCA_000721105_03319; GCA_000721105_03321; GCA_000721105_03322; GCA_000721105_03323; GCA_000721105_03851; GCA_000721105_03892; GCA_000721105_03895; GCA_000721105_03896; GCA_000721105_03952; GCA_000721105_04095; GCA_000721105_04096; GCA_000721105_04097; GCA_000721105_04098; GCA_000721105_04121; GCA_000721105_04532; GCA_000721105_05984; GCA_000721105_06199; GCA_000721105_06721; GCA_000721105_07450; GCA_000721105_07756; GCA_000721105_07878; GCA_000721105_08366; GCA_000721105_08545; GCA_000721105_08549; GCA_000721105_08550
Mostly uncharacterized, incl. Dinitrosyl-iron complex binding, and DNA catabolic process: GCA_000721105_01153; GCA_000721105_01481; GCA_000721105_02056; GCA_000721105_02059; GCA_000721105_02323; GCA_000721105_02324; GCA_000721105_02325; GCA_000721105_02485; GCA_000721105_02987; GCA_000721105_02988; GCA_000721105_02989; GCA_000721105_02991; GCA_000721105_03030; GCA_000721105_03318; GCA_000721105_03319; GCA_000721105_03321; GCA_000721105_03322; GCA_000721105_03323; GCA_000721105_03851; GCA_000721105_03892; GCA_000721105_03895; GCA_000721105_03896; GCA_000721105_03952; GCA_000721105_04095; GCA_000721105_04096; GCA_000721105_04097; GCA_000721105_04098; GCA_000721105_04121; GCA_000721105_04532; GCA_000721105_05984; GCA_000721105_06199; GCA_000721105_06721; GCA_000721105_07450; GCA_000721105_07756; GCA_000721105_07878; GCA_000721105_08366; GCA_000721105_08545; GCA_000721105_08549; GCA_000721105_08550
Mostly uncharacterized, incl. Dinitrosyl-iron complex binding, and DNA catabolic process: GCA_000721105_01153; GCA_000721105_01481; GCA_000721105_02056; GCA_000721105_02059; GCA_000721105_02323; GCA_000721105_02324; GCA_000721105_02325; GCA_000721105_02485; GCA_000721105_02991; GCA_000721105_03030; GCA_000721105_03318; GCA_000721105_03319; GCA_000721105_03321; GCA_000721105_03322; GCA_000721105_03323; GCA_000721105_03851; GCA_000721105_03892; GCA_000721105_03895; GCA_000721105_03896; GCA_000721105_03952; GCA_000721105_04121; GCA_000721105_04532; GCA_000721105_05984; GCA_000721105_06199; GCA_000721105_06721; GCA_000721105_07450; GCA_000721105_07756; GCA_000721105_07878; GCA_000721105_08366; GCA_000721105_08545; GCA_000721105_08549; GCA_000721105_08550
Mixed, incl. Dinitrosyl-iron complex binding, and DNA catabolic process: GCA_000721105_01153; GCA_000721105_01481; GCA_000721105_02056; GCA_000721105_02059; GCA_000721105_02323; GCA_000721105_02324; GCA_000721105_02325; GCA_000721105_02485; GCA_000721105_02991; GCA_000721105_03030; GCA_000721105_03851; GCA_000721105_03892; GCA_000721105_03895; GCA_000721105_03896; GCA_000721105_03952; GCA_000721105_04121; GCA_000721105_04532; GCA_000721105_05984; GCA_000721105_06199; GCA_000721105_06721; GCA_000721105_07450; GCA_000721105_07756; GCA_000721105_07878; GCA_000721105_08366; GCA_000721105_08545; GCA_000721105_08549; GCA_000721105_08550
Mixed, incl. Dinitrosyl-iron complex binding, and Tripeptidase activity: GCA_000721105_01153; GCA_000721105_01481; GCA_000721105_02056; GCA_000721105_02059; GCA_000721105_02485; GCA_000721105_02991; GCA_000721105_03030; GCA_000721105_03851; GCA_000721105_03892; GCA_000721105_03895; GCA_000721105_03896; GCA_000721105_03952; GCA_000721105_04121; GCA_000721105_04532; GCA_000721105_05984; GCA_000721105_06199; GCA_000721105_06721; GCA_000721105_07450; GCA_000721105_07756; GCA_000721105_07878; GCA_000721105_08366
Mixed, incl. Dinitrosyl-iron complex binding, and Evasion of host immune response: GCA_000721105_01153; GCA_000721105_02056; GCA_000721105_02059; GCA_000721105_02485; GCA_000721105_03851; GCA_000721105_03952; GCA_000721105_04121; GCA_000721105_04532; GCA_000721105_05984; GCA_000721105_06199; GCA_000721105_06721; GCA_000721105_07756; GCA_000721105_07878; GCA_000721105_08366
Mixed, incl. Dinitrosyl-iron complex binding, and Helix_turn_helix, mercury resistance: GCA_000721105_02056; GCA_000721105_02059; GCA_000721105_02485; GCA_000721105_07756; GCA_000721105_07878; GCA_000721105_08366
Mixed, incl. Zinc-binding dehydrogenase, and Enoyl-(Acyl carrier protein) reductase: GCA_000721105_00429; GCA_000721105_02232; GCA_000721105_03537; GCA_000721105_05533; GCA_000721105_06054; GCA_000721105_06944; GCA_000721105_07913; GCA_000721105_09011
Mixed, incl. Evasion of host immune response, and Cell cycle process: GCA_000721105_01153; GCA_000721105_03851; GCA_000721105_03952; GCA_000721105_04121; GCA_000721105_06721
Mixed, incl. Zincin-like metallopeptidase, and Lon protease (S16) C-terminal proteolytic domain: GCA_000721105_03318; GCA_000721105_03319; GCA_000721105_03321; GCA_000721105_03322; GCA_000721105_03323
Sortase domain, and Bacterial protein of unknown function (DUF881): GCA_000721105_02039; GCA_000721105_02040; GCA_000721105_02042; GCA_000721105_02043; GCA_000721105_02044
Mixed, incl. LPPG:FO 2-phospho-L-lactate transferase activity, and Regulation of catabolic process: GCA_000721105_06383; GCA_000721105_06384; GCA_000721105_06385; GCA_000721105_06387; GCA_000721105_06388
Mixed, incl. Ferritin-like domain, and Sulfite exporter TauE/SafE: GCA_000721105_02520; GCA_000721105_07507; GCA_000721105_07508; GCA_000721105_07509; GCA_000721105_07510; GCA_000721105_07511
Mixed, incl. Lon protease (S16) C-terminal proteolytic domain, and Helix_turn_helix isocitrate lyase regulation: GCA_000721105_02497; GCA_000721105_02498; GCA_000721105_02499; GCA_000721105_02500; GCA_000721105_02501; GCA_000721105_02502
Mixed, incl. Tripeptidase activity, and Lysylphosphatidylglycerol synthase TM region: GCA_000721105_01461; GCA_000721105_02609; GCA_000721105_02610; GCA_000721105_02612; GCA_000721105_02614; GCA_000721105_03337; GCA_000721105_03340; GCA_000721105_03341; GCA_000721105_03342; GCA_000721105_03343; GCA_000721105_03707; GCA_000721105_03708
Mixed, incl. Ferrous iron transmembrane transporter activity, and FR47-like protein: GCA_000721105_01461; GCA_000721105_02609; GCA_000721105_02610; GCA_000721105_02612; GCA_000721105_02614; GCA_000721105_03707; GCA_000721105_03708
Tripeptidase activity, and Lysylphosphatidylglycerol synthase TM region: GCA_000721105_03337; GCA_000721105_03340; GCA_000721105_03341; GCA_000721105_03342; GCA_000721105_03343
Mixed, incl. Peptidyl-lysine modification to peptidyl-hypusine, and Translesion synthesis: GCA_000721105_04129; GCA_000721105_04945; GCA_000721105_04946; GCA_000721105_04947; GCA_000721105_04951; GCA_000721105_04952; GCA_000721105_06584
